# Small cell lung cancer - Hylobates moloch (silvery gibbon)
KEGG pathway hmh05222
Organism: Hylobates moloch (silvery gibbon) (Eukaryotes > Animals > Mammals > Primates)
Projected from a reference pathway through KEGG orthologs, so not all of it need apply to this organism.
Class: Human Diseases > Cancer: specific types

Interactions and regulation (reference wiring, genes placed by orthology)
  Key: -> activation, -| inhibition, => induced expression, =| repressed expression, --- binding, -+- dissociation, ..> indirect effect, -/- lost interaction, ... state change.
  Retinoate/9-cis-Retinoic acid -/- the complex of RXRA/RXRB/RXRG + RARB
  BCL2 -| BAX
  TP53 -/- CDKN1A; GADD45A/GADD45G/GADD45B; BAX; BAK1/116813623 [BAK]; DDB2; POLK
  116471160 [CYC] group (116471160 [CYC], 116476907 [CYC], 116809676 [CYC], 116811446 [CYC], 116812987 [CYC]) -/- CASP9
  CASP9 -/- CASP3
  APAF1 -/- CASP9
  E2F1/E2F2/E2F3 -+- RB1
  the complex of MAX + MYC => the complex of CDK4/CDK6 + CCND1; CKS1B/CKS2/116476766 [CKS1]
  the complex of MAX + MYC -| ZBTB17
  ZBTB17 => CDKN2B
  CDKN2B -| the complex of CDK4/CDK6 + CCND1
  the complex of CDK4/CDK6 + CCND1 phosphorylates RB1
  CKS1B/CKS2/116476766 [CKS1] -> SKP2
  SKP2 -| CDKN1B
  CDKN1B -| the complex of CCNE1/CCNE2 + CDK2
  the complex of CCNE1/CCNE2 + CDK2 phosphorylates RB1
  LAMC1 group (LAMC1, LAMB1, LAMA1, LAMA2, FN1, COL4A2, COL4A1, COL4A3, COL4A4, COL4A6, COL4A5, LAMA5, LAMA3, LAMA4, LAMB2, LAMB3, LAMB4, LAMC2, LAMC3) -> the complex of ITGB1 + ITGA2B group (ITGA2B, ITGA2, ITGA3, ITGA6, ITGAV)
  the complex of ITGB1 + ITGA2B group -> PTK2
  PTK2 -> PIK3CB group (PIK3CB, PIK3CA, PIK3CD, PIK3R1, PIK3R3, PIK3R2)
  PIK3CB group is linked to AKT3/AKT2/AKT1 via Phosphatidylinositol-3,4,5-trisphosphate
  AKT3/AKT2/AKT1 -> CHUK/IKBKB/IKBKG (phosphorylation)
  CHUK/IKBKB/IKBKG phosphorylates NFKBIA
  NFKBIA -+- NFKB1/RELA
  NFKB1/RELA => CCND1; BIRC3 group (BIRC3, BIRC2, XIAP, BIRC7, 116479588 [XIAP]); BCL2L1; TRAF2 group (TRAF2, TRAF3, TRAF6, TRAF4, TRAF5, 116470627 [TRAF4]); PTGS2; NOS2
  PTEN/116484246 [PTEN] -/- Phosphatidylinositol-3,4,5-trisphosphate

Genes
  PIK3CB (116462105): phosphatidylinositol 4,5-bisphosphate 3-kinase catalytic subunit beta isoform isoform X1 [K00922; EC 2.7.1.153]
  PIK3CA (116481263): phosphatidylinositol 4,5-bisphosphate 3-kinase catalytic subunit alpha isoform isoform X1 [K00922; EC 2.7.1.153]
  PIK3CD (116812889): phosphatidylinositol 4,5-bisphosphate 3-kinase catalytic subunit delta isoform isoform X1 [K00922; EC 2.7.1.153]
  PTEN (116457897): phosphatidylinositol 3,4,5-trisphosphate 3-phosphatase and dual-specificity protein phosphatase PTEN isoform X2 [K01110; EC 3.1.3.16, 3.1.3.48, 3.1.3.67]
  116484246: phosphatidylinositol 3,4,5-trisphosphate 3-phosphatase and dual-specificity protein phosphatase PTEN-like [K01110; EC 3.1.3.16, 3.1.3.48, 3.1.3.67]
  FHIT (116466611): bis(5'-adenosyl)-triphosphatase isoform X1 [K01522; EC 3.6.1.29]
  APAF1 (116479141): apoptotic protease-activating factor 1 isoform X1 [K02084]
  CDK4 (116480850): cyclin-dependent kinase 4 [K02089; EC 2.7.11.22]
  CDK6 (116814109): cyclin-dependent kinase 6 isoform X1 [K02091; EC 2.7.11.22]
  BAX (116478225): apoptosis regulator BAX isoform X3 [K02159]
  BCL2 (116468493): apoptosis regulator Bcl-2 [K02161]
  CASP3 (116466067): caspase-3 isoform X1 [K02187; EC 3.4.22.56]
  CDK2 (116480938): cyclin-dependent kinase 2 isoform X1 [K02206; EC 2.7.11.22]
  CKS1B (116469349): cyclin-dependent kinases regulatory subunit 1 isoform X2 [K02219]
  CKS2 (116475224): cyclin-dependent kinases regulatory subunit 2 [K02219]
  116476766: cyclin-dependent kinase regulatory subunit CKS1 [K02219]
  NFKB1 (116483343): nuclear factor NF-kappa-B p105 subunit isoform X1 [K02580]
  PIK3R1 (116462749): phosphatidylinositol 3-kinase regulatory subunit alpha isoform X1 [K02649]
  PIK3R3 (116473104): phosphatidylinositol 3-kinase regulatory subunit gamma isoform X2 [K02649]
  PIK3R2 (116478691): phosphatidylinositol 3-kinase regulatory subunit beta [K02649]
  TRAF2 (116475877): TNF receptor-associated factor 2 isoform X3 [K03173; EC 2.3.2.27]
  TRAF3 (116485188): TNF receptor-associated factor 3 isoform X1 [K03174]
  TRAF6 (116476347): TNF receptor-associated factor 6 [K03175; EC 2.3.2.27]
  POLK (116462469): DNA polymerase kappa isoform X1 [K03511; EC 2.7.7.7]
  SKP2 (116456910): S-phase kinase-associated protein 2 isoform X1 [K03875]
  MYC (116813588): myc proto-oncogene protein [K04377]
  CASP9 (116812958): caspase-9 isoform X1 [K04399; EC 3.4.22.62]
  GADD45A (116469918): growth arrest and DNA damage-inducible protein GADD45 alpha [K04402]
  GADD45G (116475228): growth arrest and DNA damage-inducible protein GADD45 gamma [K04402]
  GADD45B (116483299): growth arrest and DNA damage-inducible protein GADD45 beta [K04402]
  TP53 (116459052): cellular tumor antigen p53 [K04451]
  MAX (116484930): protein max isoform X1 [K04453]
  AKT3 (116457903): RAC-gamma serine/threonine-protein kinase isoform X1 [K04456; EC 2.7.11.1]
  AKT2 (116480683): RAC-beta serine/threonine-protein kinase [K04456; EC 2.7.11.1]
  AKT1 (116485139): RAC-alpha serine/threonine-protein kinase isoform X1 [K04456; EC 2.7.11.1]
  CHUK (116485121): inhibitor of nuclear factor kappa-B kinase subunit alpha isoform X1 [K04467; EC 2.7.11.10]
  CCND1 (116469117): G1/S-specific cyclin-D1 [K04503]
  BCL2L1 (116461353): bcl-2-like protein 1 isoform X1 [K04570]
  CDKN2B (116458432): cyclin-dependent kinase 4 inhibitor B [K04685]
  116479588: LOW QUALITY PROTEIN: E3 ubiquitin-protein ligase XIAP-like [K04725; EC 2.3.2.27]
  XIAP (116484196): E3 ubiquitin-protein ligase XIAP [K04725; EC 2.3.2.27]
  NFKBIA (116484638): NF-kappa-B inhibitor alpha [K04734]
  RELA (116469011): transcription factor p65 isoform X1 [K04735]
  LAMC1 (116457708): laminin subunit gamma-1 [K05635]
  LAMB1 (116810921): laminin subunit beta-1 [K05636]
  LAMA1 (116468730): laminin subunit alpha-1 [K05637]
  LAMA2 (116476913): laminin subunit alpha-2 [K05637]
  FN1 (116810333): fibronectin isoform X1 [K05717]
  ITGB1 (116461858): integrin beta-1 [K05719]
  PTK2 (116813620): focal adhesion kinase 1 isoform X1 [K05725; EC 2.7.10.2]
  COL4A2 (116467559): collagen alpha-2(IV) chain isoform X1 [K06237]
  COL4A1 (116467560): collagen alpha-1(IV) chain isoform X5 [K06237]
  COL4A3 (116810136): collagen alpha-3(IV) chain [K06237]
  COL4A4 (116810138): collagen alpha-4(IV) chain [K06237]
  COL4A6 (116811148): collagen alpha-6(IV) chain [K06237]
  COL4A5 (116811947): collagen alpha-5(IV) chain [K06237]
  LAMA5 (116461395): laminin subunit alpha-5 [K06240]
  LAMA3 (116468664): laminin subunit alpha-3 isoform X1 [K06240]
  LAMA4 (116471121): laminin subunit alpha-4 [K06241]
  LAMB2 (116473484): laminin subunit beta-2 isoform X1 [K06243]
  LAMB3 (116457403): laminin subunit beta-3 [K06244]
  LAMB4 (116809645): laminin subunit beta-4 [K06245]
  LAMC2 (116457985): laminin subunit gamma-2 [K06246]
  LAMC3 (116475776): laminin subunit gamma-3 isoform X2 [K06247]
  ITGA2B (116474939): integrin alpha-IIb [K06476]
  ITGA2 (116462272): integrin alpha-2 [K06481]
  ITGA3 (116474657): integrin alpha-3 isoform X2 [K06482]
  ITGA6 (116810655): integrin alpha-6 isoform X3 [K06485]
  ITGAV (116810565): integrin alpha-V isoform X1 [K06487]
  RB1 (116467261): retinoblastoma-associated protein isoform X1 [K06618]
  E2F3 (116459750): transcription factor E2F3 isoform X2 [K06620]
  CDKN1B (116472702): cyclin-dependent kinase inhibitor 1B [K06624]
  CDKN1A (116460475): cyclin-dependent kinase inhibitor 1 isoform X1 [K06625]
  CCNE1 (116478827): G1/S-specific cyclin-E1 isoform X1 [K06626]
  CCNE2 (116813431): G1/S-specific cyclin-E2 isoform X1 [K06626]
  IKBKB (116461632): inhibitor of nuclear factor kappa-B kinase subunit beta isoform X1 [K07209; EC 2.7.11.10]
  IKBKG (116464818): NF-kappa-B essential modulator isoform X2 [K07210]
  RXRA (116475838): retinoic acid receptor RXR-alpha isoform X1 [K08524]
  RXRB (116460446): retinoic acid receptor RXR-beta isoform X1 [K08525]
  RXRG (116472315): retinoic acid receptor RXR-gamma isoform X2 [K08526]
  RARB (116473736): retinoic acid receptor beta isoform X2 [K08528]
  116471160: cytochrome c [K08738]
  116476907: cytochrome c [K08738]
  116809676: cytochrome c [K08738]
  116811446: cytochrome c [K08738]
  116812987: cytochrome c [K08738]
  E2F2 (116813063): transcription factor E2F2 isoform X1 [K09389]
  116470627: TNF receptor-associated factor 4 [K09848]
  TRAF4 (116474596): TNF receptor-associated factor 4 isoform X1 [K09848]
  TRAF5 (116457552): TNF receptor-associated factor 5 [K09849]
  DDB2 (116476282): DNA damage-binding protein 2 isoform X1 [K10140]
  ZBTB17 (116812969): zinc finger and BTB domain-containing protein 17 isoform X2 [K10500]
  PTGS2 (116457725): prostaglandin G/H synthase 2 [K11987; EC 1.14.99.1]
  NOS2 (116474634): nitric oxide synthase, inducible [K13241; EC 1.14.13.39]
  BAK1 (116459971): bcl-2 homologous antagonist/killer isoform X1 [K14021]
  116813623: LOW QUALITY PROTEIN: bcl-2 homologous antagonist/killer-like [K14021]
  BIRC3 (116476859): baculoviral IAP repeat-containing protein 3 [K16060]
  BIRC2 (116476860): baculoviral IAP repeat-containing protein 2 isoform X1 [K16060]
  BIRC7 (116460817): baculoviral IAP repeat-containing protein 7 isoform X1 [K16061]
  E2F1 (116461337): transcription factor E2F1 [K17454]
